AGORA2 Prevotellaceae bacterium Marseille P2826: Galactose metabolism
Organism: Prevotellaceae bacterium Marseille P2826
4 reactions and 5 genes.
Reactions are grouped by the subsystem they have in other AGORA2 strains.

1. UTP-Glucose-1-Phosphate Uridylyltransferase (GALU), EC 2.7.7.9
   D-Glucose 1-phosphate + proton + UTP <=> Diphosphate + UDPglucose  (cytoplasm)
   MetaNetX MNXR69105

2. UDPglucose 4-Epimerase (UDPG4E), EC 5.1.3.2
   UDPglucose <=> UDP-D-galactose(2-)  (cytoplasm)
   Genes: BQ2633_RS02840
   KEGG R00291; MetaNetX MNXR105057

3. b-galactosidase (LACZ), EC 3.2.1.23
   Water + Lactose => D-Galactose + D-glucose  (cytoplasm)
   Genes: BQ2633_RS07850 or BQ2633_RS05950 or BQ2633_RS05920
   MetaNetX MNXR93705

4. Galactokinase (GALK), EC 2.7.1.6
   ATP + D-Galactose => ADP + D-galactopyranose 1-phosphate + proton  (cytoplasm)
   Genes: BQ2633_RS03175
   MetaNetX MNXR32659